GATA2
Organism: Homo sapiens

Predicted complexes listed under this subunit:
1. GATA2, ZFPM1 [hu.MAP3]
2. GATA2, ZFPM1, MPND [hu.MAP3]
3. GATA2, MPND [hu.MAP2, hu.MAP3]
4. SKIL, GATA2, JMJD1C, MPND [hu.MAP3]
5. GATA2, DEFA6, ZFPM1, HTATIP2 [hu.MAP3]